# Vesicle trafficking > multi-pathway trafficking regulation > clathrin coated vesicle (CCV) machinery > AP-2 cargo adaptor complex > large subunit beta (AP1/2B)

Organism: Zea mays
Source: MapMan bin assignment (MapMan store resource 537)

Genes assigned to this bin (2):
- LOC103634981 (beta-adaptin-like protein C)
- LOC103639126 (beta-adaptin-like protein C)

Identifier: 22.5.1.3.2
Parent bin: Vesicle trafficking > multi-pathway trafficking regulation > clathrin coated vesicle (CCV) machinery > AP-2 cargo adaptor complex
